# Novobiocin biosynthesis - Pseudomonas pergaminensis
KEGG pathway ppeg00401
Organism: Pseudomonas pergaminensis (Prokaryotes > Bacteria > other Gammaproteobacteria > Pseudomonas)
Genes are placed on KEGG's reference pathway by orthology. The organism may not use every step.
Only part of this genome's gene assignments is listed here.
Class: Metabolism > Biosynthesis of other secondary metabolites

Reactions:
- L-Tyrosine <=> 3-(4-Hydroxyphenyl)pyruvate. L-Tyrosine + 2-Oxoglutarate <=> 3-(4-Hydroxyphenyl)pyruvate + L-Glutamate (R00734, EC 2.6.1.1). Catalysed by aspartate aminotransferase: KUA23_21745.
